Organism: Vibrio eleionomae. Proteins placed by automatic annotation (unreviewed entries).

Sub-pathway: FAD from FMN
Step 1 of 1: FAD synthase (EC 2.7.7.2); riboflavin kinase (EC 2.7.1.26). Genes: ribF (F9817_15695, A0A7X4LMB7)
  FMN + ATP + H(+) = FAD + diphosphate [RHEA:17237]
  riboflavin + ATP = FMN + ADP + H(+) [RHEA:14357]

Pathway: FAD biosynthesis (cofactor biosynthesis) in Vibrio eleionomae.
